Pathway: Carbon fixation in photosynthetic organisms - Pyramidobacter sp. YE332
KEGG pathway pyy00710
Organism: Pyramidobacter sp. YE332 (Prokaryotes > Bacteria > Synergistota > Pyramidobacter)
The steps and any description are KEGG's general ones. This genome's genes are matched to them by orthology.
Class: Metabolism > Energy metabolism

## Reductive pentose phosphate cycle (Calvin cycle) (module M00165, partly present)
1. CO2 + D-Ribulose 1,5-bisphosphate => 3-Phospho-D-glycerate. Reaction R00024. No gene is listed for this step.
2. 3-Phospho-D-glycerate => 3-Phospho-D-glyceroyl phosphate. ATP + 3-Phospho-D-glycerate <=> ADP + 3-Phospho-D-glyceroyl phosphate (R01512, EC 2.7.2.3). Catalysed by phosphoglycerate kinase: RAH42_09035.
3. 3-Phospho-D-glyceroyl phosphate => D-Glyceraldehyde 3-phosphate. D-Glyceraldehyde 3-phosphate + Orthophosphate + NAD+ <=> 3-Phospho-D-glyceroyl phosphate + NADH + H+ (R01061, EC 1.2.1.12). Catalysed by glyceraldehyde 3-phosphate dehydrogenase (phosphorylating): gap (RAH42_09040).
4. D-Glyceraldehyde 3-phosphate <=> Glycerone phosphate (R01015, EC 5.3.1.1). Catalysed by triosephosphate isomerase (TIM): tpiA (RAH42_05265).
5. D-Glyceraldehyde 3-phosphate + Glycerone phosphate => D-Fructose 1,6-bisphosphate. D-Fructose 1,6-bisphosphate <=> Glycerone phosphate + D-Glyceraldehyde 3-phosphate (R01068, EC 4.1.2.13). Catalysed by fructose-bisphosphate aldolase, class II: RAH42_10140.
6. D-Fructose 1,6-bisphosphate => D-Fructose 6-phosphate. D-Fructose 1,6-bisphosphate + H2O <=> D-Fructose 6-phosphate + Orthophosphate (R00762, EC 3.1.3.11). Catalysed by fructose-1,6-bisphosphatase II: glpX (RAH42_06050).
7. D-Fructose 6-phosphate + D-Glyceraldehyde 3-phosphate <=> D-Erythrose 4-phosphate + D-Xylulose 5-phosphate (R01067, EC 2.2.1.1). Catalysed by transketolase: RAH42_05345.
8. D-Erythrose 4-phosphate + Glycerone phosphate => Sedoheptulose 1,7-bisphosphate. Sedoheptulose 1,7-bisphosphate <=> Glycerone phosphate + D-Erythrose 4-phosphate (R01829, EC 4.1.2.13). Catalysed by fructose-bisphosphate aldolase, class II: RAH42_10140.
9. From the product of step 7: D-Erythrose 4-phosphate + D-Fructose 6-phosphate => Sedoheptulose 7-phosphate + D-Glyceraldehyde 3-phosphate. Sedoheptulose 7-phosphate + D-Glyceraldehyde 3-phosphate <=> D-Erythrose 4-phosphate + D-Fructose 6-phosphate (R08575, EC 2.2.1.2). Catalysed by transaldolase: tal (RAH42_11845).
10. From the product of step 8: Sedoheptulose 1,7-bisphosphate => Sedoheptulose 7-phosphate. Reaction R01845. No gene is listed for this step.
11. Sedoheptulose 7-phosphate + D-Glyceraldehyde 3-phosphate <=> D-Ribose 5-phosphate + D-Xylulose 5-phosphate (R01641, EC 2.2.1.1). Catalysed by transketolase: RAH42_05345.
12. D-Ribose 5-phosphate => D-Ribulose 5-phosphate. Reaction R01056. No gene is listed for this step.
13. From the product of step 11: D-Xylulose 5-phosphate => D-Ribulose 5-phosphate. D-Ribulose 5-phosphate <=> D-Xylulose 5-phosphate (R01529, EC 5.1.3.1). Catalysed by ribulose-phosphate 3-epimerase: rpe (RAH42_01135).
14. D-Ribulose 5-phosphate => D-Ribulose 1,5-bisphosphate. Reaction R01523. No gene is listed for this step.

## Further reactions
* Oxaloacetate => Phosphoenolpyruvate. ATP + Oxaloacetate <=> ADP + Phosphoenolpyruvate + CO2 (R00341, EC 4.1.1.49). Catalysed by phosphoenolpyruvate carboxykinase (ATP): RAH42_02605.
